# Vesicle trafficking > post-Golgi trafficking > clathrin coated vesicle (CCV) machinery > TPLATE cargo co-adaptor complex > component TPLATE

Organism: Populus trichocarpa
Source: MapMan bin assignment (PLAZA 5.0)

Genes assigned to this bin (1):
- LOC7491377 (protein TPLATE)

Identifier: 22.3.1.7.1
Parent bin: Vesicle trafficking > post-Golgi trafficking > clathrin coated vesicle (CCV) machinery > TPLATE cargo co-adaptor complex
